# Riboflavin metabolism - Thiolapillus brandeum
KEGG pathway tbn00740
Organism: Thiolapillus brandeum (Prokaryotes > Bacteria > other Gammaproteobacteria > Thiolapillus)
The steps and any description are KEGG's general ones. This genome's genes are matched to them by orthology.
Class: Metabolism > Metabolism of cofactors and vitamins

## Riboflavin biosynthesis, plants and bacteria, GTP => riboflavin/FMN/FAD (module M00125, complete in this genome)
1) GTP => 2,5-Diamino-6-(5-phospho-D-ribosylamino)pyrimidin-4(3H)-one. GTP + 4 H2O <=> Formate + 2,5-Diamino-6-(5-phospho-D-ribosylamino)pyrimidin-4(3H)-one + 2 Orthophosphate (R00425, EC 3.5.4.25). Catalysed by 3,4-dihydroxy 2-butanone 4-phosphate synthase / GTP cyclohydrolase II: TBH_C0840.
2) 2,5-Diamino-6-(5-phospho-D-ribosylamino)pyrimidin-4(3H)-one => 5-Amino-6-(5'-phosphoribosylamino)uracil. 2,5-Diamino-6-(5-phospho-D-ribosylamino)pyrimidin-4(3H)-one + H2O <=> 5-Amino-6-(5'-phosphoribosylamino)uracil + Ammonia (R03459, EC 3.5.4.26). Catalysed by diaminohydroxyphosphoribosylaminopyrimidine deaminase / 5-amino-6-(5-phosphoribosylamino)uracil reductase: TBH_C0837.
3) 5-Amino-6-(5'-phosphoribosylamino)uracil => 5-Amino-6-(5'-phospho-D-ribitylamino)uracil. 5-Amino-6-(5'-phospho-D-ribitylamino)uracil + NADP+ <=> 5-Amino-6-(5'-phosphoribosylamino)uracil + NADPH + H+ (R03458, EC 1.1.1.193). Catalysed by diaminohydroxyphosphoribosylaminopyrimidine deaminase / 5-amino-6-(5-phosphoribosylamino)uracil reductase: TBH_C0837.
4) 5-Amino-6-(5'-phospho-D-ribitylamino)uracil => 5-Amino-6-(1-D-ribitylamino)uracil. 5-Amino-6-(5'-phospho-D-ribitylamino)uracil + H2O <=> 5-Amino-6-(1-D-ribitylamino)uracil + Orthophosphate (R07280, EC 3.1.3.104). Catalysed by FMN hydrolase / 5-amino-6-(5-phospho-D-ribitylamino)uracil phosphatase: TBH_C2646.
5) New starting compound: D-Ribulose 5-phosphate => L-3,4-Dihydroxybutan-2-one 4-phosphate. D-Ribulose 5-phosphate <=> L-3,4-Dihydroxybutan-2-one 4-phosphate + Formate (R07281, EC 4.1.99.12). Catalysed by 3,4-dihydroxy 2-butanone 4-phosphate synthase / GTP cyclohydrolase II: TBH_C0840.
6) 5-Amino-6-(1-D-ribitylamino)uracil + L-3,4-Dihydroxybutan-2-one 4-phosphate => 6,7-Dimethyl-8-(D-ribityl)lumazine. 5-Amino-6-(1-D-ribitylamino)uracil + L-3,4-Dihydroxybutan-2-one 4-phosphate <=> 6,7-Dimethyl-8-(D-ribityl)lumazine + 2 H2O + Orthophosphate (R04457, EC 2.5.1.78). Catalysed by 6,7-dimethyl-8-ribityllumazine synthase: TBH_C0841.
7) 6,7-Dimethyl-8-(D-ribityl)lumazine => Riboflavin. 2 6,7-Dimethyl-8-(D-ribityl)lumazine <=> Riboflavin + 5-Amino-6-(1-D-ribitylamino)uracil (R00066, EC 2.5.1.9). Catalysed by riboflavin synthase: TBH_C0838.
8) Riboflavin => FMN. ATP + Riboflavin <=> ADP + FMN (R00549, EC 2.7.1.26). Catalysed by riboflavin kinase / FMN adenylyltransferase: TBH_C1030.
9) FMN => FAD. ATP + FMN <=> Diphosphate + FAD (R00161, EC 2.7.7.2). Catalysed by riboflavin kinase / FMN adenylyltransferase: TBH_C1030.

## Further reactions
FMN => Riboflavin. FMN + H2O <=> Riboflavin + Orthophosphate (R00548, EC 3.1.3.102). Catalysed by FMN hydrolase / 5-amino-6-(5-phospho-D-ribitylamino)uracil phosphatase: TBH_C2646.
Dimethylallyl phosphate + Reduced FMN => Prenylated FMNH2. Dimethylallyl phosphate + Reduced FMN <=> Prenylated FMNH2 + Orthophosphate (R11225, EC 2.5.1.129). Catalysed by flavin prenyltransferase: TBH_C0202.
Dimethylallyl diphosphate => Dimethylallyl phosphate. Dimethylallyl diphosphate + H2O <=> Dimethylallyl phosphate + Orthophosphate (R12896, EC 3.6.1.-). Catalysed by ADP-ribose diphosphatase: TBH_C1495.

## Modules complete in this genome
Riboflavin biosynthesis, plants and bacteria, GTP => riboflavin/FMN/FAD (M00125)
